Organism: Miscanthus sinensis
Source: MapMan bin assignment (PLAZA 5.0)

Genes assigned to this bin (2):
- Misin01G060700
- Misin02G064700

MapMan bin: Multi-process regulation > RAM (Regulation of Ace2 and Morphogenesis) signalling > protein kinase component (SIK1)
Identifier: 27.12.3
Parent bin: Multi-process regulation > RAM (Regulation of Ace2 and Morphogenesis) signalling
